MapMan bin: Protein biosynthesis > ribosome biogenesis > rRNA biosynthesis > rRNA transcription > rDNA transcriptional regulator (MAS2)
Species: Acer truncatum
Database: MapMan bin assignment (PLAZA 5.0)
Identifier: 17.1.1.1.3
Parent bin: Protein biosynthesis > ribosome biogenesis > rRNA biosynthesis > rRNA transcription

Genes assigned to this bin (1):
- Atru.chr5.1462
